Dimethylallyl diphosphate biosynthesis in Tepidimonas aquatica

Class: Isoprenoid biosynthesis. Proteins placed by automatic annotation (unreviewed entries).

Sub-pathway: dimethylallyl diphosphate from (2E)-4-hydroxy-3-methylbutenyl diphosphate
Step 1 of 1: 4-hydroxy-3-methylbut-2-enyl diphosphate reductase (EC 1.17.7.4). Genes: ispH (Taqua_01150, A0A554WPB3)
  isopentenyl diphosphate + 2 oxidized [2Fe-2S]-[ferredoxin] + H2O = (2E)-4-hydroxy-3-methylbut-2-enyl diphosphate + 2 reduced [2Fe-2S]-[ferredoxin] + 2 H(+) [RHEA:24488]
  dimethylallyl diphosphate + 2 oxidized [2Fe-2S]-[ferredoxin] + H2O = (2E)-4-hydroxy-3-methylbut-2-enyl diphosphate + 2 reduced [2Fe-2S]-[ferredoxin] + 2 H(+) [RHEA:24825]
